EMBL GEMs Idiomarina loihiensis L2TR: Lipopolysaccharide Biosynthesis / Recycling
Organism: Idiomarina loihiensis L2TR
19 reactions and 15 genes.
The model file names no subsystems; reactions are grouped by the subsystem or pathway that their identifiers have in BiGG, VMH, KEGG or MetaCyc, so a group may be only a fragment of its pathway.

1. 3-deoxy -D-manno-octulosonic -acid 8-phosphate synthase (KDOPS), EC 2.5.1.55
   D-Arabinose 5-phosphate + H2O + Phosphoenolpyruvate -> 3-Deoxy-D-manno-octulosonate 8-phosphate + Phosphate  (cytosol)
   Genes: WP_041291756.1

2. 3-deoxy-manno-octulosonate-8-phosphatase (KDOPP), EC 3.1.3.45
   H2O + 3-Deoxy-D-manno-octulosonate 8-phosphate -> 3-Deoxy-D-manno-2-octulosonate + Phosphate  (cytosol)
   Genes: kdsC

3. 3-deoxy-manno-octulosonate cytidylyltransferase (KDOCT2), EC 2.7.7.38
   CTP + 3-Deoxy-D-manno-2-octulosonate -> CMP-3-deoxy-D-manno-octulosonate + Diphosphate  (cytosol)
   Genes: kdsB

4. 3-deoxy-D-manno-octulosonic acid transferase (MOAT), EC 2.4.99.12
   CMP-3-deoxy-D-manno-octulosonate + 2,3,2'3'-Tetrakis(beta-hydroxymyristoyl)-D-glucosaminyl-1,6-beta-D-glucosamine 1,4'-bisphosphate -> CMP + H+ + KDO-lipid IV(A)  (cytosol)
   Genes: IL_RS10215

5. 3-deoxy-D-manno-octulosonic acid transferase (MOAT2), EC 2.4.99.13
   CMP-3-deoxy-D-manno-octulosonate + KDO-lipid IV(A) -> CMP + H+ + KDO(2)-lipid IV(A)  (cytosol)
   Genes: IL_RS10215

6. Endotoxin Synthesis (lauroyl transferase) (EDTXS1), EC 2.3.1.241
   Dodecanoyl-ACP (n-C12:0ACP) + KDO(2)-lipid IV(A) -> Acyl carrier protein + KDO(2)-lipid IV(A) with laurate  (cytosol)
   Genes: lpxL

7. UDP-N-acetylglucosamine acyltransferase (UAGAAT), EC 2.3.1.129
   (R)-3-Hydroxytetradecanoyl-[acyl-carrier protein] + UDP-N-acetyl-D-glucosamine <-> Acyl carrier protein + UDP-3-O-(3-hydroxytetradecanoyl)-N-acetylglucosamine  (cytosol)
   Genes: lpxA or (lpxA and acpP)

8. UDP-3-O-acetylglucosamine deacetylase (UHGADA), EC 3.5.1.108
   H2O + UDP-3-O-(3-hydroxytetradecanoyl)-N-acetylglucosamine -> Acetate + UDP-3-O-(3-hydroxytetradecanoyl)-D-glucosamine  (cytosol)
   Genes: lpxC

9. UDP-3-O-(3-hydroxymyristoyl)glucosamine acyltransferase (U23GAAT), EC 2.3.1.191
   (R)-3-Hydroxytetradecanoyl-[acyl-carrier protein] + UDP-3-O-(3-hydroxytetradecanoyl)-D-glucosamine -> Acyl carrier protein + H+ + UDP-2,3-bis(3-hydroxytetradecanoyl)glucosamine  (cytosol)
   Genes: lpxD

10. Lipid A disaccaride synthase (LPADSS), EC 2.4.1.182
   2,3-Bis(3-hydroxytetradecanoyl)-beta-D-glucosaminyl 1-phosphate + UDP-2,3-bis(3-hydroxytetradecanoyl)glucosamine -> H+ + Lipid A Disaccharide + UDP  (cytosol)
   Genes: lpxB

11. Tetraacyldisaccharide 4'kinase (TDSK), EC 2.7.1.130
   ATP + Lipid A Disaccharide -> ADP + H+ + 2,3,2'3'-Tetrakis(beta-hydroxymyristoyl)-D-glucosaminyl-1,6-beta-D-glucosamine 1,4'-bisphosphate  (cytosol)
   Genes: lpxK

12. UDP-sugar hydrolase (USHD), EC 3.6.1.54
   H2O + UDP-2,3-bis(3-hydroxytetradecanoyl)glucosamine -> 2 H+ + 2,3-Bis(3-hydroxytetradecanoyl)-beta-D-glucosaminyl 1-phosphate + UMP  (cytosol)
   Genes: IL_RS00430 or IL_RS05285

13. Endotoxin Synthesis (myristoyl transferase) (EDTXS2), EC 2.3.1.243
   KDO(2)-lipid IV(A) with laurate + Myristoyl-ACP (n-C14:0ACP) -> Acyl carrier protein + KDO(2)-lipid (A)  (cytosol)

14. Lipid A transport via ABC system (periplasm) (LIPAabcpp)
   ATP [cytosol] + H2O [cytosol] + KDO(2)-lipid (A) [cytosol] -> ADP [cytosol] + H+ [cytosol] + Phosphate [cytosol] + KDO(2)-lipid (A) [periplasm]
   Genes: msbA or IL_RS13020

15. Lipid A transport via ABC system (periplasm to extracellular) (LIPAabctex)
   ATP [cytosol] + H2O [cytosol] + KDO(2)-lipid (A) [periplasm] -> ADP [cytosol] + H+ [cytosol] + Phosphate [cytosol] + KDO(2)-lipid (A) [extracellular space]

16. Endotoxin Synthesis (palmitoleoyl ACP) (EDTXS3)
   Cis-hexadec-9-enoyl-[acyl-carrier protein] (n-C16:1) + KDO(2)-lipid IV(A) -> Acyl carrier protein + KDO(2)-lipid IV(A) with palmitoleoyl  (cytosol)
   Genes: lpxL

17. Endotoxin Synthesis (myristoyl transferase) (EDTXS4)
   KDO(2)-lipid IV(A) with palmitoleoyl + Myristoyl-ACP (n-C14:0ACP) -> Acyl carrier protein + Cold adapted KDO(2)-lipid (A)  (cytosol)

18. Lipid (cold) A transport via ABC system (periplasm) (LIPACabcpp)
   ATP [cytosol] + H2O [cytosol] + Cold adapted KDO(2)-lipid (A) [cytosol] -> ADP [cytosol] + H+ [cytosol] + Phosphate [cytosol] + Cold adapted KDO(2)-lipid (A) [periplasm]
   Genes: msbA

19. Cold lipid A transport via vector (periplasm to extracellular) (CLIPAtex)
   Cold adapted KDO(2)-lipid (A) [periplasm] -> Cold adapted KDO(2)-lipid (A) [extracellular space]